Purine salvage in Capillimicrobium parvum 0166 1

Genome GCF_021172045.1 (Actinomycetota); 3 of 5 orthologous groups present.

- XapA, Purine nucleoside phosphorylase (COG0005; EC 2.4.2.1): DSM104329_RS05090 (WP_259314312.1, 263 aa)
- Apt, Adenine/guanine phosphoribosyltransferases (COG0503; EC 2.4.2.7): DSM104329_RS13740 (WP_259316010.1, 176 aa)
- HptA, Hypoxanthine-guanine phosphoribosyltransferase (COG0634; EC 2.4.2.8): DSM104329_RS21905 (WP_259311983.1, 175 aa)
Not found in this genome: DeoD (COG0813), Hpt1 (COG2236)
